Aromatic Acid Breakdown in Magnetospirillum gryphiswaldense MSR 1 v2
Subsystem of EMBL GEMs Magnetospirillum gryphiswaldense MSR 1 v2, a genome-scale metabolic model of Magnetospirillum gryphiswaldense MSR 1 v2. It holds 3 reactions and 3 genes.
The model file names no subsystems; reactions are grouped by the subsystem or pathway that their identifiers have in BiGG, VMH, KEGG or MetaCyc, so a group may be only a fragment of its pathway.

1. HPA permease (3HOXPACt2pp)
   H+ [periplasm] + 3 Hydroxyphenylacetic acid [periplasm] => H+ [cytosol] + 3 Hydroxyphenylacetic acid [cytosol]
   Genes: WP_024078332.1

2. HPA monooxygenase (3HPAOX), EC 1.14.14.9
   H+ + Nicotinamide adenine dinucleotide - reduced + O2 + 3 Hydroxyphenylacetic acid => H2O + Nicotinamide adenine dinucleotide + 3-4-Dihydroxyphenylacetate  (cytosol)

3. Phenylacetic acid transport via outer membrane porin (PACt1)
   Phenylacetic acid [extracellular space] <=> Phenylacetic acid [periplasm]
   Genes: WP_024079515.1 or WP_024081521.1